# Parp11
Organism: Mus musculus (translated from human by orthology)
Identifier: Q8CFF0
Protein name: Protein mono-ADP-ribosyltransferase PARP11

Regulation collected from pathway and interaction resources:
1. Binding partners, no direction known: Gtpbp3 [HPRD, HuRI, SPIKE; PMID 16189514, 16713569]